Ascorbate and aldarate metabolism - Candidatus Lokiarchaeum ossiferum
KEGG pathway lob00053
Organism: Candidatus Lokiarchaeum ossiferum (Prokaryotes > Archaea > Promethearchaeota > Lokiarchaeum)
Projected from a reference pathway through KEGG orthologs, so not all of it need apply to this organism.
Class: Metabolism > Carbohydrate metabolism

Reactions
  UDP-glucose => UDP-glucuronate. UDP-glucose + H2O + 2 NAD+ <=> UDP-glucuronate + 2 NADH + 2 H+ (R00286, EC 1.1.1.22). Catalysed by UDPglucose 6-dehydrogenase: NEF87_004130.
  beta-D-Glucuronoside => D-Glucuronate. H2O + beta-D-Glucuronoside <=> D-Glucuronate + Alcohol (R01478, EC 3.2.1.31). Catalysed by beta-glucuronidase: NEF87_002363, NEF87_000063.
